Steroid biosynthesis in Sagittarius serpentarius

Class: Lipid metabolism. Proteins placed by automatic annotation (unreviewed entries).

Other members. Genes: Cyp17a1 (SAGSER_R10949, A0A7L2HQZ6)
